# Fructilactobacillus sanfranciscensis TMW 1.1304

Carbohydrate-active enzymes of this genome, by CAZy family (locus or protein name [GenBank protein]).
Taxonomy ID: 714313
Lineage: cellular organisms; Bacteria; Bacillati; Bacillota; Bacilli; Lactobacillales; Lactobacillaceae; Fructilactobacillus; Fructilactobacillus sanfranciscensis
Glycoside Hydrolases (GH) in 7 proteins; GlycosylTransferases (GT) in 18 proteins

GH13 (2): LSA_01770 (MalL) [AEN98647.1]; LSA_05810 (fragment) [AEN99011.1]
GH25 (1): LSA_10630 (probable fragment) [AEN99459.1]
GH65 (1): LSA_01510 (YvdK) [AEN98625.1]
GH68 (1): LSA_02160 (FtF) [AEN98680.1]
GH73 (2): LSA_02590 (LytG) [AEN98717.1]; LSA_10940 (LytG) [AEN99482.1]
GT2 (5): LSA_10570 (CsbB) [AEN99453.1]; LSA_12580 [AEN99628.1]; LSA_12630 [AEN99633.1]; LSA_01700 [AEN98640.1]; LSA_01720 [AEN98642.1]
GT4 (4): LSA_01650 [AEN98637.1]; LSA_10370 [AEN99435.1]; LSA_10380 [AEN99436.1]; LSA_12570 [AEN99627.1]
GT14 (1): LSA_12550 [AEN99625.1]
GT28 (1): LSA_10120 (MurG) [AEN99411.1]
GT51 (2): LSA_05980 [AEN99022.1]; LSA_07120 (PbpA) [AEN99130.1]
GT111 (1): LSA_12640 [AEN99634.1]
GT119 (2): LSA_09840 [AEN99383.1]; LSA_09340 [AEN99334.1]
GT122 (1): LSA_01590 [AEN98632.1]
GTnc (1): LSA_01660 [AEN98638.1]